# Chromatin organisation > DNA methylation > ROS1-mediated DNA demethylation > ROS1-recruitment complex

Organism: Aegilops tauschii
Source: MapMan bin assignment (PLAZA 5.0)

Chromatin organisation > DNA methylation > ROS1-mediated DNA demethylation > ROS1-recruitment complex > component IDM1 (2):
- AET2Gv20690000
- AET2Gv21295400

Chromatin organisation > DNA methylation > ROS1-mediated DNA demethylation > ROS1-recruitment complex > transposon-derived factor HDP1 (1):
AET2Gv20968700

Chromatin organisation > DNA methylation > ROS1-mediated DNA demethylation > ROS1-recruitment complex > transposon-derived factor HDP2 (1):
AET6Gv20395900

Identifier: 12.5.3.2
Parent bin: Chromatin organisation > DNA methylation > ROS1-mediated DNA demethylation
Child terms with annotated genes: Chromatin organisation > DNA methylation > ROS1-mediated DNA demethylation > ROS1-recruitment complex > component IDM1 (2); Chromatin organisation > DNA methylation > ROS1-mediated DNA demethylation > ROS1-recruitment complex > transposon-derived factor HDP1 (1); Chromatin organisation > DNA methylation > ROS1-mediated DNA demethylation > ROS1-recruitment complex > transposon-derived factor HDP2 (1)
